Organism: Bifidobacterium choerinum. Proteins placed by automatic annotation (unreviewed entries).

Sub-pathway: L-homoserine from L-aspartate
Step 1 of 3: aspartate kinase (EC 2.7.2.4). Genes: BCHO_0253 (A0A087AHC0), BCHO_0254 (A0A087AHC1)
  L-aspartate + ATP = 4-phospho-L-aspartate + ADP [RHEA:23776]
Step 2 of 3: aspartate-semialdehyde dehydrogenase (EC 1.2.1.11). Genes: asd (BCHO_0255, A0A087AHC2)
  L-aspartate 4-semialdehyde + phosphate + NADP(+) = 4-phospho-L-aspartate + NADPH + H(+) [RHEA:24284]
Step 3 of 3: homoserine dehydrogenase (EC 1.1.1.3). Genes: BCHO_0639 (A0A087ADW5)
  L-homoserine + NAD(+) = L-aspartate 4-semialdehyde + NADH + H(+) [RHEA:15757]
  L-homoserine + NADP(+) = L-aspartate 4-semialdehyde + NADPH + H(+) [RHEA:15761]

Sub-pathway: L-methionine from L-homocysteine (MetE route)
Step 1 of 1: 5-methyltetrahydropteroyltriglutamate--homocysteine S-methyltransferase (EC 2.1.1.14). Genes: metE (BCHO_1122, A0A087AFT6)
  5-methyltetrahydropteroyltri-L-glutamate + L-homocysteine = tetrahydropteroyltri-L-glutamate + L-methionine [RHEA:21196]

Sub-pathway: O-acetyl-L-homoserine from L-homoserine
Step 1 of 1: homoserine O-acetyltransferase (EC 2.3.1.31). Genes: metAA (BCHO_0620, A0A087ADU6)
  L-homoserine + acetyl-CoA = O-acetyl-L-homoserine + CoA [RHEA:13701]

Pathway: L-methionine biosynthesis via de novo pathway (amino-acid biosynthesis) in Bifidobacterium choerinum.
